Organism: Torulaspora globosa. Proteins placed by automatic annotation (unreviewed entries).

Sub-pathway: lanosterol from farnesyl diphosphate
Step 2 of 3: squalene monooxygenase (EC 1.14.14.17). Genes: HG536_0E04540 (A0A7G3ZJ57), HG537_0E04590 (A0A7H9HTN6)
  squalene + reduced [NADPH--hemoprotein reductase] + O2 = (S)-2,3-epoxysqualene + oxidized [NADPH--hemoprotein reductase] + H2O + H(+) [RHEA:25282]

Pathway: lanosterol biosynthesis (terpene metabolism) in Torulaspora globosa.
